4-aminobenzoate biosynthesis

Organism: Miscanthus sinensis
Source: MsinensisCyc enzyme list, placed on PMN pathways by enzyme name (computationally predicted pathway/genome database)

Reaction steps:
1. chorismate + L-glutamine => 4-amino-4-deoxychorismate + L-glutamate (EC 2.6.1.85; PABASYN-RXN)
   enzyme: 4-amino-4-deoxychorismate synthase, encoded by Misin19G239600, Misin19G239500, Misin04G033800, Misin18G253300
2. 4-amino-4-deoxychorismate => H+ + 4-aminobenzoate + pyruvate (EC 4.1.3.38; ADCLY-RXN)
   enzyme: aminodeoxychorismate lyase, encoded by Misin16G096300, Misin07G368700, Misin05G007000, Misin08G117100, Misin05G001900, Misin03G047300, Misin03G047500

Genes (11): Misin19G239600, Misin19G239500, Misin04G033800, Misin18G253300, Misin16G096300, Misin07G368700, Misin05G007000, Misin08G117100, Misin05G001900, Misin03G047300, Misin03G047500

Identifier: PWY-6543
Synonyms: pABA biosynthesis I; plastidial PABA biosynthesis; PABA biosynthesis in plastids; p-aminobenzoate biosynthesis I
Pathway class: 4-Aminobenzoate Biosynthesis
Linked pathways: 4-aminobenzoate -> tetrahydrofolate biosynthesis I
Evidence in the reference record: experimental

Summary (from the reference record of this pathway):
4-Aminobenzoate is an important metabolic intermediate, leading to the biosynthesis of various products such as folates, ubiquinone (in eukaryotes), and various bacterial antibiotics (e.g.. candicidin). 4-Aminobenzoate is produced from chorismate in two steps. In the first step EC 2.6.1.85, aminodeoxychorismate synthase, synthesizes 4-amino-4-deoxychorismate from chorismate and L-glutamine. The enzyme is composed from two subunit, PabA and PabB (in some organisms they are fused together into a bifunctional protein). PabA functions as a glutaminase, but only when in complex with PabB. PabB is an aminodeoxychorismate synthase that utilizes chorismate, and the nacent ammonia derived from glutamine hydrolysis by PabA, as substrates. In the absence of PabA, PabB can utilize added ammonia (at a reduced rate) to aminate chorismate and produce 4-amino-4-deoxychorismate [PMID 1637823, 2251281]. In the second step EC 4.1.3.38, aminodeoxychorismate lyase (PabC), forms the final product. The reaction involves the elimination of pyruvate from 4-amino-4-deoxychorismate with concomitant aromatization of the cyclohexadiene ring. The enzyme is classified as an α,β-lyase of the fold-type IV family, and requires pyridoxal 5'-phosphate for activity [PMID 11011151].
